Organism: Homo sapiens
Evidence: text mining, prediction, high-throughput screens or automatic expansion of pathway diagrams; not curated as such by hand

Text-mined or predicted regulation:
1. Transcription factors without a cited paper, each regulates transcription of [this gene product]: BRF2, ZNF766 [ReMap, DoRothEA confidence D]; CTCF, ETS1, HNF4A, TFAP2C [PAZAR, DoRothEA confidence D]; GABPA, SETDB1 [ENCODE-proximal]

Target: PDCD2
Identifier: Q16342
Protein name: uS5 assembly chaperone PDCD2